Pathway: Biosynthesis of unsaturated fatty acids - Corynebacterium variabile
KEGG pathway cva01040
Organism: Corynebacterium variabile (Prokaryotes > Bacteria > Actinomycetota > Corynebacterium)
Genes are placed on KEGG's reference pathway by orthology. The organism may not use every step.
Class: Metabolism > Lipid metabolism

## Reactions
- (6Z,9Z,12Z,15Z,18Z,21Z)-Tetracosahexaenoyl-CoA => (2E,6Z,9Z,12Z,15Z,18Z,21Z)-Tetracosaheptaenoyl-CoA. (6Z,9Z,12Z,15Z,18Z,21Z)-Tetracosahexaenoyl-CoA + Oxygen <=> (2E,6Z,9Z,12Z,15Z,18Z,21Z)-Tetracosaheptaenoyl-CoA + Hydrogen peroxide (R07934, EC 1.3.3.6). Catalysed by acyl-CoA oxidase: acx (CVAR_2774).
- (6Z,9Z,12Z,15Z,18Z)-Tetracosapentaenoyl-CoA => (2E,6Z,9Z,12Z,15Z,18Z)-Tetracosahexaenoyl-CoA. (6Z,9Z,12Z,15Z,18Z)-Tetracosapentaenoyl-CoA + Oxygen <=> (2E,6Z,9Z,12Z,15Z,18Z)-Tetracosahexaenoyl-CoA + Hydrogen peroxide (R07950, EC 1.3.3.6). Catalysed by acyl-CoA oxidase: acx.
- Palmitoyl-CoA => Hexadecanoic acid. Palmitoyl-CoA + H2O <=> CoA + Hexadecanoic acid (R01274, EC 3.1.2.20). Catalysed by acyl-CoA thioesterase II: tesB (CVAR_1552).
- Links Stearoyl-CoA and Oleoyl-CoA. Stearoyl-CoA + NADPH + H+ + Oxygen <=> Oleoyl-CoA + NADP+ + 2 H2O (R12048, EC 1.14.19.-). Catalysed by NADPH-dependent stearoyl-CoA 9-desaturase: CVAR_2721; stearoyl-CoA 9-desaturase NADPH oxidoreductase: CVAR_2720.
